# Folate transport and metabolism - Candidatus Nanopelagicus hibericus
KEGG pathway nhi04981
Organism: Candidatus Nanopelagicus hibericus (Prokaryotes > Bacteria > Actinomycetota > Nanopelagicus)
Genes are placed on KEGG's reference pathway by orthology. The organism may not use every step.
Only part of this genome's gene assignments is listed here.
Class: Organismal Systems > Digestive system

[Genes]
  B1s21160_04890: glycine hydroxymethyltransferase [K00600; EC 2.1.2.1]
